L-methionine biosynthesis via de novo pathway in Sulfitobacter guttiformis

Class: Amino-acid biosynthesis. Proteins placed by automatic annotation (unreviewed entries).

Sub-pathway: L-homocysteine from O-succinyl-L-homoserine
Step 1 of 1. Genes: metZ (C8N30_3559, A0A420DJP1)
  O-succinyl-L-homoserine + hydrogen sulfide = L-homocysteine + succinate [RHEA:27826]

Sub-pathway: L-homoserine from L-aspartate
Step 1 of 3: aspartate kinase (EC 2.7.2.4). Genes: C8N30_0571 (A0A420DP26)
  L-aspartate + ATP = 4-phospho-L-aspartate + ADP [RHEA:23776]
Step 2 of 3: aspartate-semialdehyde dehydrogenase (EC 1.2.1.11). Genes: asd (C8N30_1851, A0A420DSJ3)
  L-aspartate 4-semialdehyde + phosphate + NADP(+) = 4-phospho-L-aspartate + NADPH + H(+) [RHEA:24284]

Sub-pathway: O-acetyl-L-homoserine from L-homoserine
Step 1 of 1: homoserine O-acetyltransferase (EC 2.3.1.31). Genes: metAA (C8N30_3031, A0A420DI74)
  L-homoserine + acetyl-CoA = O-acetyl-L-homoserine + CoA [RHEA:13701]

Not placed at a step:
Other members. Genes: C8N30_0411 (A0A420DNV3)
